Organism: Gluconacetobacter johannae. Proteins placed by automatic annotation (unreviewed entries).

Other members. Genes: acpP (HLH21_07855, A0A7W4J6X4)

Pathway: KDO(2)-lipid A biosynthesis (glycolipid biosynthesis) in Gluconacetobacter johannae.
